L-methionine biosynthesis via salvage pathway in Desulfotomaculum copahuensis

Class: Amino-acid biosynthesis. Proteins placed by automatic annotation (unreviewed entries).

Sub-pathway: L-methionine from S-methyl-5-thio-alpha-D-ribose 1-phosphate
Step 1 of 6: S-methyl-5-thioribose-1-phosphate isomerase (EC 5.3.1.23). Genes: mtnA (A6M21_00365, A0A1B7LDZ9)
  5-(methylsulfanyl)-alpha-D-ribose 1-phosphate = 5-(methylsulfanyl)-D-ribulose 1-phosphate [RHEA:19989]
